N(7)-methylguanine-tRNA biosynthesis in Streptomyces griseoruber

Class: tRNA modification. Proteins placed by automatic annotation (unreviewed entries).

Member: tRNA (guanine(46)-N(7))-methyltransferase (EC 2.1.1.33). Genes: trmB (AQJ64_20700, A0A101SWU5)
  guanosine(46) in tRNA + S-adenosyl-L-methionine = N(7)-methylguanosine(46) in tRNA + S-adenosyl-L-homocysteine [RHEA:42708]
